Organism: Mycolicibacterium elephantis DSM 44368. Proteins placed by automatic annotation (unreviewed entries).

Sub-pathway: glycine from L-serine
Step 1 of 1: glycine hydroxymethyltransferase (EC 2.1.2.1). Genes: glyA (MELE44368_08060, A0A439DM58)
  (6R)-5,10-methylene-5,6,7,8-tetrahydrofolate + glycine + H2O = (6S)-5,6,7,8-tetrahydrofolate + L-serine [RHEA:15481]

Pathway: glycine biosynthesis (amino-acid biosynthesis) in Mycolicibacterium elephantis DSM 44368.
